Organism: Mus musculus (translated from human by orthology)
Evidence: text mining, prediction, high-throughput screens or automatic expansion of pathway diagrams; not curated as such by hand

Text-mined or predicted regulation:
1. Csnk1e acts on [this gene product] [NetworKIN; PMID 17570479]
2. Csnk2a2 (Casein kinase II subunit alpha') acts on [this gene product] [NetworKIN; PMID 17570479]
3. Hif1a (Hypoxia-inducible factor 1-alpha) regulates transcription of [this gene product] [PAZAR, DoRothEA confidence D; PMID 21447827]
4. Transcription factors without a cited paper, each regulates transcription of [this gene product]: Cebpa, Ctcf, Esr1, Ets1, Foxa1, Hnf4a, Stat1 [PAZAR, DoRothEA confidence D]; Epas1, Foxj2, Nr2c2 [ReMap, DoRothEA confidence D]; Gata2 [JASPAR, PAZAR, DoRothEA confidence C]; Mxi1 [ENCODE-proximal]; Spi1 [HOCOMOCO, PAZAR, DoRothEA confidence C]
5. Phosphorylation at Ser1081 by Csnk1e [KEA; PMID 17570479]; Csnk2a2 [KEA; PMID 17570479]

Target: Rrp12
Identifier: Q6P5B0
Protein name: RRP12-like protein